One subsystem of Gut microbiome atlas model msp_0873, a genome-scale metabolic model of Olsenella sp. Marseille-P2300 (metagenomic species pangenome msp_0873): 3 reactions.
The model file names no subsystems; reactions are grouped by the subsystem or pathway that their identifiers have in BiGG, VMH, KEGG or MetaCyc, so a group may be only a fragment of its pathway.

- H2O + Formamide → NH3 + Formate in the cytosol. Formamide amidohydrolase (EC 3.5.1.49), no gene assigned.
- H2O + (R)-Amygdalin → D-Glucose + (R)-Prunasin in the cytosol. amygdalin beta-glucosidase (EC 3.2.1.117), no gene assigned.
- H2O + (R)-Prunasin → D-Glucose + Mandelonitrile in the cytosol. (R)-Prunasin beta-D-glucohydrolase (EC 3.2.1.118), no gene assigned.

Subsystem: Cyanoamino acid metabolism